Organism: Flavobacterium alkalisoli. Proteins placed by automatic annotation (unreviewed entries).

Sub-pathway: 3-deoxy-D-manno-octulosonate from D-ribulose 5-phosphate
Step 2 of 3: 3-deoxy-8-phosphooctulonate synthase (EC 2.5.1.55). Genes: FUA48_10075 (A0A5B9FRE5)
  D-arabinose 5-phosphate + phosphoenolpyruvate + H2O = 3-deoxy-alpha-D-manno-2-octulosonate-8-phosphate + phosphate [RHEA:14053]

Pathway: 3-deoxy-D-manno-octulosonate biosynthesis (carbohydrate biosynthesis) in Flavobacterium alkalisoli.
